L-rhamnose degradation in Paenibacillus montanisoli

Class: Carbohydrate degradation. Proteins placed by automatic annotation (unreviewed entries).

Sub-pathway: glycerone phosphate from L-rhamnose
Step 1 of 3: L-rhamnose isomerase (EC 5.3.1.14). Genes: rhaA (DL346_03945, A0A328UBE8)
  L-rhamnopyranose = L-rhamnulose [RHEA:23160]
